RNA processing > organelle machinery > RNA modification > C-to-U RNA editing > PPR-type RNA editing factor activities > RNA editing factor (MEF19)
Spirodela polyrhiza, MapMan bin assignment (PLAZA 5.0)

Identifier: 16.11.3.3.4.14
Parent bin: RNA processing > organelle machinery > RNA modification > C-to-U RNA editing > PPR-type RNA editing factor activities

Genes assigned to this bin (1):
- Spipo12G0038700
